Pathway: Valine, leucine and isoleucine biosynthesis - Pandoraea thiooxydans
KEGG pathway ptx00290
Organism: Pandoraea thiooxydans (Prokaryotes > Bacteria > Betaproteobacteria > Pandoraea)
Genes are placed on KEGG's reference pathway by orthology. The organism may not use every step.
Class: Metabolism > Amino acid metabolism

Valine/isoleucine biosynthesis, pyruvate => valine / 2-oxobutanoate => isoleucine (module M00019, complete in this genome)
(1) Pyruvate => (S)-2-Acetolactate. (S)-2-Acetolactate + CO2 <=> 2 Pyruvate (R00226, EC 2.2.1.6). Catalysed by acetolactate synthase I/II/III large subunit: ABW99_02445, ABW99_06525, ABW99_12565, ABW99_17625, ABW99_20615; acetolactate synthase I/III small subunit: ABW99_02450.
(2) (S)-2-Acetolactate <=> 3-Hydroxy-3-methyl-2-oxobutanoic acid (R05071, EC 1.1.1.86). Catalysed by ketol-acid reductoisomerase: ABW99_02460.
(3) 3-Hydroxy-3-methyl-2-oxobutanoic acid <=> (R)-2,3-Dihydroxy-3-methylbutanoate. (R)-2,3-Dihydroxy-3-methylbutanoate + NADP+ <=> 3-Hydroxy-3-methyl-2-oxobutanoic acid + NADPH + H+ (R04440, EC 1.1.1.86). Catalysed by ketol-acid reductoisomerase: ABW99_02460.
- Alternative to steps 2-3: (S)-2-Acetolactate => (R)-2,3-Dihydroxy-3-methylbutanoate. (R)-2,3-Dihydroxy-3-methylbutanoate + NADP+ <=> (S)-2-Acetolactate + NADPH + H+ (R04439, EC 1.1.1.86). Catalysed by ketol-acid reductoisomerase: ABW99_02460.
(4) (R)-2,3-Dihydroxy-3-methylbutanoate => 3-Methyl-2-oxobutanoic acid. (R)-2,3-Dihydroxy-3-methylbutanoate <=> 3-Methyl-2-oxobutanoic acid + H2O (R04441, EC 4.2.1.9). Catalysed by dihydroxy-acid dehydratase: ABW99_01750, ABW99_04510.
(5) 3-Methyl-2-oxobutanoic acid => L-Valine. L-Valine + 2-Oxoglutarate <=> 3-Methyl-2-oxobutanoic acid + L-Glutamate (R01214, EC 2.6.1.42). Catalysed by branched-chain amino acid aminotransferase: ABW99_20300.
(6) New starting compound: 2-Oxobutanoate => (S)-2-Aceto-2-hydroxybutanoate. Pyruvate + 2-Oxobutanoate <=> (S)-2-Aceto-2-hydroxybutanoate + CO2 (R08648, EC 2.2.1.6). Catalysed by acetolactate synthase I/II/III large subunit: ABW99_02445, ABW99_06525, ABW99_12565, ABW99_17625, ABW99_20615; acetolactate synthase I/III small subunit: ABW99_02450.
(7) (S)-2-Aceto-2-hydroxybutanoate <=> (R)-3-Hydroxy-3-methyl-2-oxopentanoate (R05069, EC 1.1.1.86). Catalysed by ketol-acid reductoisomerase: ABW99_02460.
(8) (R)-3-Hydroxy-3-methyl-2-oxopentanoate <=> (R)-2,3-Dihydroxy-3-methylpentanoate. (R)-2,3-Dihydroxy-3-methylpentanoate + NADP+ <=> (R)-3-Hydroxy-3-methyl-2-oxopentanoate + NADPH + H+ (R05068, EC 1.1.1.86). Catalysed by ketol-acid reductoisomerase: ABW99_02460.
(9) (R)-2,3-Dihydroxy-3-methylpentanoate => (S)-3-Methyl-2-oxopentanoic acid. (R)-2,3-Dihydroxy-3-methylpentanoate <=> (S)-3-Methyl-2-oxopentanoic acid + H2O (R05070, EC 4.2.1.9). Catalysed by dihydroxy-acid dehydratase: ABW99_01750, ABW99_04510.
(10) (S)-3-Methyl-2-oxopentanoic acid => L-Isoleucine. L-Isoleucine + 2-Oxoglutarate <=> (S)-3-Methyl-2-oxopentanoic acid + L-Glutamate (R02199, EC 2.6.1.42). Catalysed by branched-chain amino acid aminotransferase: ABW99_20300.

Leucine biosynthesis, 2-oxoisovalerate => 2-oxoisocaproate (module M00432, complete in this genome)
(1) 3-Methyl-2-oxobutanoic acid + Acetyl-CoA => alpha-Isopropylmalate. alpha-Isopropylmalate + CoA <=> Acetyl-CoA + 3-Methyl-2-oxobutanoic acid + H2O (R01213, EC 2.3.3.13). Catalysed by 2-isopropylmalate synthase: ABW99_01440, ABW99_10535.
(2) alpha-Isopropylmalate <=> (2R,3S)-3-Isopropylmalate. alpha-Isopropylmalate <=> 2-Isopropylmaleate + H2O (R03968, EC 4.2.1.33). Catalysed by 3-isopropylmalate/(R)-2-methylmalate dehydratase large subunit: ABW99_08935, ABW99_08970, ABW99_10145, ABW99_10795; 3-isopropylmalate/(R)-2-methylmalate dehydratase small subunit: ABW99_08930, ABW99_10140. Then: (2R,3S)-3-Isopropylmalate <=> 2-Isopropylmaleate + H2O (R04001, EC 4.2.1.33). Catalysed by 3-isopropylmalate/(R)-2-methylmalate dehydratase large subunit: ABW99_08935, ABW99_08970, ABW99_10145, ABW99_10795; 3-isopropylmalate/(R)-2-methylmalate dehydratase small subunit: ABW99_08930, ABW99_10140.
(3) (2R,3S)-3-Isopropylmalate => 4-Methyl-2-oxopentanoate. (2R,3S)-3-Isopropylmalate + NAD+ <=> (2S)-2-Isopropyl-3-oxosuccinate + NADH + H+ (R04426, EC 1.1.1.85). Catalysed by 3-isopropylmalate dehydrogenase: ABW99_10135. Then: 4-Methyl-2-oxopentanoate + CO2 <=> (2S)-2-Isopropyl-3-oxosuccinate (R01652). Non-enzymatic.

Isoleucine biosynthesis, pyruvate => 2-oxobutanoate (module M00535, partly present)
(1) Pyruvate => (R)-2-Methylmalate. Reaction R07399. No gene is listed for this step.
(2) (R)-2-Methylmalate => 2-Methylmaleate. (R)-2-Methylmalate <=> 2-Methylmaleate + H2O (R03896, EC 4.2.1.35). Catalysed by 3-isopropylmalate/(R)-2-methylmalate dehydratase large subunit: ABW99_08935, ABW99_08970, ABW99_10145, ABW99_10795; 3-isopropylmalate/(R)-2-methylmalate dehydratase small subunit: ABW99_08930, ABW99_10140.
(3) 2-Methylmaleate => D-erythro-3-Methylmalate. 2-Methylmaleate + H2O <=> D-erythro-3-Methylmalate (R03898, EC 4.2.1.35). Catalysed by 3-isopropylmalate/(R)-2-methylmalate dehydratase large subunit: ABW99_08935, ABW99_08970, ABW99_10145, ABW99_10795; 3-isopropylmalate/(R)-2-methylmalate dehydratase small subunit: ABW99_08930, ABW99_10140.
(4) D-erythro-3-Methylmalate => 2-Oxobutanoate. 2-Oxobutanoate + CO2 + NADH + H+ <=> D-erythro-3-Methylmalate + NAD+ (R00994, EC 1.1.1.85). Catalysed by 3-isopropylmalate dehydrogenase: ABW99_10135.

Further reactions
- L-Threonine => 2-Oxobutanoate. L-Threonine <=> 2-Oxobutanoate + Ammonia (R00996, EC 4.3.1.19). Catalysed by threonine dehydratase: ABW99_01590, ABW99_03860, ABW99_13925.
- 3-Methyl-2-oxobutanoic acid <=> L-Valine. L-Valine + Pyruvate <=> 3-Methyl-2-oxobutanoic acid + L-Alanine (R01215, EC 2.6.1.66). Catalysed by alanine-synthesizing transaminase: ABW99_08630.
- L-Leucine <=> 4-Methyl-2-oxopentanoate. L-Leucine + 2-Oxoglutarate <=> 4-Methyl-2-oxopentanoate + L-Glutamate (R01090, EC 2.6.1.42). Catalysed by branched-chain amino acid aminotransferase: ABW99_20300.

Modules complete in this genome
- Valine/isoleucine biosynthesis, pyruvate => valine / 2-oxobutanoate => isoleucine (M00019)
- Isoleucine biosynthesis, threonine => 2-oxobutanoate => isoleucine (M00570)
- Leucine biosynthesis, 2-oxoisovalerate => 2-oxoisocaproate (M00432)
